Activation of SMO

Organism: Xenopus tropicalis
Source: Reactome R-XTR-5635838

Inferred computationally, by protein orthology, from the curated human pathway; names of forms and residue numbers follow that pathway's proteins.

PMID: 15691767, 20412775, 17960137, 24845016, 19906846, 22981989, 21356043, 22986504, 19081070, 12192414, 20395968, 20844016, 21801010, 21695114, 16459297, 10966113, 16339192, 14636583, 23079593, 23719536, 17641202, 14614827, 17762891, 24582806

Part of: Hedgehog 'on' state

Steps (the source gives no order):

Step 1. CSNK1A1 and ADRBK1 dissociate from p-SMO dimer
Inputs: p6S, T-SMO dimer:CSNK1A1:ADRBK1 [ciliary membrane]
Outputs: ADRBK1 (grk3) [cilium] + CSNK1A1 [cilium] + p6S, T-SMO dimer [ciliary membrane]
Where:
  p6S, T-SMO dimer:CSNK1A1:ADRBK1 = complex of ADRBK1 (grk3), CSNK1A1, p6S, T-SMO dimer
  p6S, T-SMO dimer = complex of 2 phospho-smo
  phospho-smo: with O-phospho-L-serine at 588, O-phospho-L-serine at 590, O-phospho-L-threonine at 593, O-phospho-L-serine at 595, O-phospho-L-serine at 611, O-phospho-L-serine at 615, O-phospho-L-serine at 616
PMID: 21695114

Step 2. EFCAB7:IQCE binds EVC2:EVC
Inputs: EFCAB7:IQCE [cilium] + EVC2:EVC [ciliary membrane]
Outputs: IQCE:EFCAB7:EVC2:EVC [ciliary membrane]
Where:
  EFCAB7:IQCE = complex of EFCAB7, IQCE
  EVC2:EVC = complex of EVC, EVC2
  IQCE:EFCAB7:EVC2:EVC = complex of EFCAB7:IQCE, EVC2:EVC
PMID: 23026747, 22981989, 21356043, 24582806

Participating genes (7): csnk1a1, efcab7, evc, evc2, grk3, iqce, smo